RNA processing > pre-mRNA splicing > U2-type-intron-specific major spliceosome > U4/U6 small nuclear ribonucleoprotein particle (snRNP) > protein factor (PRPF4)
Ananas comosus, MapMan bin assignment (PLAZA 5.0)

Identifier: 16.2.1.3.2
Parent bin: RNA processing > pre-mRNA splicing > U2-type-intron-specific major spliceosome > U4/U6 small nuclear ribonucleoprotein particle (snRNP)

Genes assigned to this bin (1):
- Aco001971
